Organism: Quercus lobata
Source: MapMan bin assignment (PLAZA 5.0)

Genes assigned to this bin (2):
- LOC115987210 (E3 ubiquitin-protein ligase RHA1B-like)
- QL12p032331

MapMan bin: Protein homeostasis > ubiquitin-proteasome system > ubiquitin-fold protein conjugation > ubiquitin conjugation (ubiquitylation) > ubiquitin-ligase E3 activities > RING-domain E3 ligase activities > RING-H2-class ligase activities > ubiquitin protein ligase (BRH)
Identifier: 19.2.2.1.4.3.3.8
Parent bin: Protein homeostasis > ubiquitin-proteasome system > ubiquitin-fold protein conjugation > ubiquitin conjugation (ubiquitylation) > ubiquitin-ligase E3 activities > RING-domain E3 ligase activities > RING-H2-class ligase activities
